Organism: Mus musculus (translated from human by orthology)
Modification: phosphorylation
Evidence: text mining, prediction, high-throughput screens or automatic expansion of pathway diagrams; not curated as such by hand; the effect may be indirect

Proteins and sites reported downstream:
Bcl2l11: Ser65 [REACH; PMID 26405162]; Ser69 [REACH; PMID 26405162]
Ptk2: Tyr397 [REACH; PMID 23765260]; Tyr428 [REACH; PMID 23765260]

Upstream protein: Lims1